Organism: Musca domestica. Proteins placed by automatic annotation (unreviewed entries).

Member: dihydropyrimidine dehydrogenase (NADP(+)) (EC 1.3.1.2). Genes: T1PFN8
  5,6-dihydrouracil + NADP(+) = uracil + NADPH + H(+) [RHEA:18093]

Pathway: beta-alanine biosynthesis (amino-acid biosynthesis) in Musca domestica.
